Organism: Agromyces mariniharenae. Proteins placed by automatic annotation (unreviewed entries).

Member: coproporphyrin ferrochelatase (EC 4.99.1.9). Genes: cpfC (FYC51_07120, A0A5S4V824)
  Fe-coproporphyrin III + 2 H(+) = coproporphyrin III + Fe(2+) [RHEA:49572]

Pathway: protoheme biosynthesis (porphyrin-containing compound metabolism) in Agromyces mariniharenae.
